Organism: Tigriopus californicus. Proteins placed by automatic annotation (unreviewed entries).

Other members. Genes: TCAL_14371 (A0A553ND19), TCAL_00373 (A0A553NEI5), TCAL_15069 (A0A553NK50), TCAL_11445 (A0A553NNM1), TCAL_16949 (A0A553NR38), TCAL_06826 (A0A553NTI1), TCAL_02201 (A0A553P645), TCAL_09794 (A0A553PQV3)

Pathway: 5-methoxycarbonylmethyl-2-thiouridine-tRNA biosynthesis (trna modification) in Tigriopus californicus.
